# Polyamine metabolism > spermidine biosynthesis > S-adenosyl methionine decarboxylase

Organism: Setaria italica
Source: MapMan bin assignment (PLAZA 5.0)

Genes assigned to this bin (4):
Seita.2G210300, Seita.1G229400, Seita.7G154200, Seita.3G057000

Identifier: 8.2.1
Parent bin: Polyamine metabolism > spermidine biosynthesis
